MapMan bin: Cell cycle organisation > DNA replication > preinitiation > helicase auxiliary factor (CDT1)
Species: Oryza sativa Kitaake
Database: MapMan bin assignment (PLAZA 5.0)
Identifier: 13.2.1.3
Parent bin: Cell cycle organisation > DNA replication > preinitiation

Genes assigned to this bin (2):
- OsKitaake04g032900
- OsKitaake10g140800
